Estrogen biosynthesis in Equus caballus

Class: Steroid biosynthesis. Proteins placed by automatic annotation (unreviewed entries).

Member: 17beta-estradiol 17-dehydrogenase (EC 1.1.1.62). Genes: HSD17B1 (A0A5K1UDC8)
  17beta-estradiol + NADP(+) = estrone + NADPH + H(+) [RHEA:24616]
  17beta-estradiol + NAD(+) = estrone + NADH + H(+) [RHEA:24612]
